Organism: Magnolia biondii
Source: MapMan bin assignment (PLAZA 5.0)

Factor (1):
MBI12_g21133_MAGBIO

MapMan bin: Coenzyme metabolism > iron-sulfur cluster assembly machinery > plastid-to-cytosol iron-sulfur cluster transfer
Identifier: 7.11.4
Parent bin: Coenzyme metabolism > iron-sulfur cluster assembly machinery
Child terms with annotated genes: Coenzyme metabolism > iron-sulfur cluster assembly machinery > plastid-to-cytosol iron-sulfur cluster transfer > transfer factor (NEET) (1)
